Organism: Cenchrus purpureus
Source: MapMan bin assignment (PLAZA 5.0)

Genes assigned to this bin (6):
GWHGAORA005539, GWHGAORA010579, GWHGAORA010641, GWHGAORA040476, GWHGAORA042953, GWHGAORA065386

MapMan bin: Photosynthesis > photophosphorylation > cytochrome b6/f complex > assembly > CCS cytochrome f/c6 maturation system (system II) > assembly factor (Ccs5/CcdA)
Identifier: 1.1.2.9.2.3
Parent bin: Photosynthesis > photophosphorylation > cytochrome b6/f complex > assembly > CCS cytochrome f/c6 maturation system (system II)
